Organism: Actinophytocola oryzae. Proteins placed by automatic annotation (unreviewed entries).

Other members. Genes: CLV71_106478 (A0A4R7VNH6)

Pathway: glycosylphosphatidylinositol-anchor biosynthesis (glycolipid biosynthesis) in Actinophytocola oryzae.
